A KEGG organism pathway
Organism: Peromyscus maniculatus bairdii (prairie deer mouse) (Eukaryotes > Animals > Mammals > Rodents)
Projected from a reference pathway through KEGG orthologs, so not all of it need apply to this organism.
Only part of this genome's gene assignments is listed here.

## Interactions and regulation (reference wiring, genes placed by orthology)
* Key: -> activation, -| inhibition, => induced expression, =| repressed expression, --- binding, -+- dissociation, ..> indirect effect, -/- lost interaction, ... state change.
* [Protein]-N(epsilon)-(carboxymethyl)lysine/[Protein]-N(epsilon)-(carboxyethyl)lysine/[Protein]-pyrraline -> Olr1; Ager
* Ager -> Hydrogen peroxide/Superoxide (indirect effect)
* Ager -> the complex of Rac1 + Nox1/Cybb + Cyba + Ncf2 + Ncf4 (indirect effect)
* the complex of Rac1 + Nox1/Cybb + Cyba + Ncf2 + Ncf4 -> Hydrogen peroxide/Superoxide
* Hydrogen peroxide/Superoxide -> Src (indirect effect)
* Src -> Rac1; Cdc42; Hras/Kras/Nras
* Src -> Jak2 (indirect effect)
* Jak2 -> Stat3 (phosphorylation)
* Hras/Kras/Nras -> Mapk3/Mapk1; Mapk12 group (Mapk12, Mapk11, Mapk13, Mapk14)
* Mapk12 group -> Nfkb1/Rela (indirect effect)
* Nfkb1/Rela =| Nos3; Bcl2
* Nfkb1/Rela -> Selp; Vcam1; Mmp1/102906624 [MMP3]; Il1b; Il6; Tnf
* Mapk3/Mapk1 -> Nfkb1/Rela (indirect effect)
* Cdc42 -> Map2k7; Map2k3/Map2k6
* Map2k3/Map2k6 -> Mapk12 group (phosphorylation)
* Map2k7 -> Mapk8/Mapk9/Mapk10 (phosphorylation)
* Mapk8/Mapk9/Mapk10 -> Fos/Jun (phosphorylation)
* Rac1 -> Map2k7; Map2k3/Map2k6
* Olr1 -> Rock2
* Olr1 --- Arhgef1
* Olr1 -> Mapk8/Mapk9/Mapk10; Prkca; the complex of Rac1 + Nox1/Cybb + Cyba + Ncf2 + Ncf4 (indirect effect)
* Arhgef1 -> Mmp1; Rhoa
* Mmp1 -> Rhoa
* Rhoa -> Rock2
* Rock2 -| Nos3 (phosphorylation)
* Prkca -> Pou2f1/Pou2f2/Pou2f3 (indirect effect)
* Pou2f1/Pou2f2/Pou2f3 => Olr1; Cd40lg
* Pou2f1/Pou2f2/Pou2f3 =| Cyp1a1/102903374 [CYP2J]
* Mapk8/Mapk9/Mapk10 -| Sod2 (indirect effect)
* Pik3cb group (Pik3cb, Pik3ca, Pik3cd, Pik3r1, Pik3r2, Pik3r3) -> Phosphatidylinositol-3,4,5-trisphosphate
* Phosphatidylinositol-3,4,5-trisphosphate -> Akt1/Akt2/Akt3
* Akt1/Akt2/Akt3 -> Bcl2l1; Bcl2
* Akt1/Akt2/Akt3 -> Nos3 (phosphorylation)
* Akt1/Akt2/Akt3 -| Bax; Bad (phosphorylation)
* Hspd1 group (Hspd1, Hspa2, Hspa4, Hsp90b1) -> Tlr2
* Tlr2 -> the complex of Myd88 + Tirap
* Lbp --- Cd14/143269556 [CD14]
* Myd88 -> the complex of Irak1 + Traf6 + Irak4
* Ticam2 -> Ticam1
* Ticam1 -> the complex of Traf3 + Mib1/Mib2
* the complex of Traf3 + Mib1/Mib2 -> Tank
* Tank -> the complex of Tbk1 + Ikbke
* the complex of Tbk1 + Ikbke -> Irf3 (phosphorylation)
* Traf6 -> the complex of Map3k7 + Tab1 + Tab2
* Map3k7 -> Chuk/Ikbkb/Ikbkg; Map2k3/Map2k6; Map2k7 (phosphorylation)
* Chuk/Ikbkb/Ikbkg phosphorylates Nfkbia
* Nfkb1/Rela => Selp; Vcam1; Mmp1/102906624 [MMP3]; Il1b; Il6; Tnf
* Cd36 --- Lyn
* Lyn -> Ptk2; Vav1/Vav2/Vav3
* Vav1/Vav2/Vav3 -> Rac1
* Rac1 -> the complex of Nox1/Cybb + Cyba + Ncf2 + Ncf4
* the complex of Pparg + Rxra/Rxrb/Rxrg => Cd36; Pparg
* Tlr2/Tlr6 -> the complex of Myd88 + Tirap
* Tlr2/Tlr6 -> Mapk3/Mapk1 (indirect effect)
* Mapk3/Mapk1 -> Rap1b (indirect effect)
* Rap1b -> Rac1
* Olr1 -> the complex of Nox1/Cybb + Cyba + Ncf2 + Ncf4 (indirect effect)
* Cyba -> Hydrogen peroxide/Superoxide
* Hydrogen peroxide/Superoxide -> Nfkb1/Rela (indirect effect)
* Nfkb1/Rela => Ccl5; 102908418 [CCL3]; 102914502 [CXCL1_2_3]; Il12a/Il12b; Nlrp3; Olr1
* Myd88 -> the complex of Irak1 + Traf6 + Irak4
* Calcium cation -> Camk2a group (Camk2a, Camk2d, Camk2b, Camk2g)
* Camk2a group -> Hydrogen peroxide (indirect effect)
* Traf6 -> the complex of Map3k7 + Tab1 + Tab2
* the complex of Map3k7 + Tab1 + Tab2 -> Chuk/Ikbkb/Ikbkg (phosphorylation)
* Nfkbia -+- Nfkb1/Rela
* Hspa5 -| Atf6; Eif2ak3; Ern1
* Ern1 -> Traf2
* Traf2 -> Map3k7; Map3k5; Xbp1
* Map3k5 -> Mapk8/Mapk9/Mapk10 (phosphorylation)
* Map3k7 -> Nfkb1/Rela (indirect effect)
* Eif2ak3 -> Eif2s1
* Eif2s1 -> Atf4
* Atf4 => Ddit3
* Ddit3 => Ero1a
* Ero1a -> Itpr1 (indirect effect)
* Nlrp3 --- 102924842 [PYCARD]
* Vldlr -> Pik3cb group
* Phosphatidylinositol-3,4,5-trisphosphate -> Pdpk1; Plcb3 group (Plcb3, Plcb2, Plcb4, Plcb1, Plcg1)
* Plcb3 group -> D-myo-Inositol 1,4,5-trisphosphate
* Pdpk1 -> Akt1/Akt2/Akt3
* Akt1/Akt2/Akt3 -| Gsk3b (phosphorylation)
* Gsk3b -| Nfatc1/Nfatc2/Nfatc3 (phosphorylation)
* Calcium cation --- Calm3 group (Calm3, Calm1, Calm2, Calml4, 102911961 [CALM], 102913850 [CALM])
* Calm3 group -> Ppp3cb group (Ppp3cb, Ppp3cc, Ppp3ca, Ppp3r1, Ppp3r2, 143274365 [PPP3R])
* Ppp3cb group -> Nfatc1/Nfatc2/Nfatc3 (dephosphorylation)
* Olr1 -| Bcl2 (indirect effect)
* Olr1 => Bax (indirect effect)
* Bcl2 -| Bax
* Casp8 -> Bid; Casp6; Casp3; Casp7
* 102918327 [CYC]/143273461 [CYC] -> Casp9
* 102918327 [CYC]/143273461 [CYC] --- Apaf1
* Casp9 -> Casp6; Casp3; Casp7

## Genes
* Pik3cb (102906892): phosphatidylinositol-4,5-bisphosphate 3-kinase catalytic subunit alpha/beta/delta [K00922; EC 2.7.1.153]
* Pik3ca (102918619): phosphatidylinositol-4,5-bisphosphate 3-kinase catalytic subunit alpha/beta/delta [K00922; EC 2.7.1.153]
* Pik3cd (102928290): phosphatidylinositol-4,5-bisphosphate 3-kinase catalytic subunit alpha/beta/delta [K00922; EC 2.7.1.153]
* Plcg1 (102913131): phosphatidylinositol phospholipase C, gamma-1 [K01116; EC 3.1.4.11]
* Mmp1 (102906935): matrix metalloproteinase-1 (interstitial collagenase) [K01388; EC 3.4.24.7]
* 102906624: matrix metalloproteinase-3 (stromelysin 1, progelatinase) [K01394; EC 3.4.24.17]
* Apaf1 (102905376): apoptotic protease-activating factor [K02084]
* Bad (102907851): Bcl-2-antagonist of cell death [K02158]
* Bax (102925506): apoptosis regulator BAX [K02159]
* Bcl2 (102924085): apoptosis regulator Bcl-2 [K02161]
* Calm3 (102902744): (RefSeq) calmodulin-3 [K02183]
* Calm1 (102911036): (RefSeq) calmodulin-1 [K02183]
* 102911961: calmodulin-like protein 3 [K02183]
* 102913850: uncharacterized protein LOC102913850 [K02183]
* Calm2 (102921473): (RefSeq) calmodulin-2 isoform X3 [K02183]
* Calml4 (102928178): (RefSeq) calmodulin-like protein 4 isoform X2 [K02183]
* Casp3 (102911528): caspase 3 [K02187; EC 3.4.22.56]
* Nfkb1 (102922508): nuclear factor NF-kappa-B p105 subunit [K02580]
* Pik3r1 (102905601): phosphoinositide-3-kinase regulatory subunit alpha/beta/delta [K02649]
* Pik3r2 (102908587): phosphoinositide-3-kinase regulatory subunit alpha/beta/delta [K02649]
* Pik3r3 (102926430): phosphoinositide-3-kinase regulatory subunit alpha/beta/delta [K02649]
* Prkca (102912068): (RefSeq) protein kinase C alpha type isoform X1 [K02677; EC 2.7.11.13]
* Hras (102905357): GTPase HRas [K02833]
* Gsk3b (102913056): (RefSeq) glycogen synthase kinase-3 beta isoform X5 [K03083; EC 2.7.11.26]
* Tnf (102917922): tumor necrosis factor superfamily, member 2 [K03156]
* Cd40lg (102919953): (RefSeq) CD40 ligand [K03161]
* Traf2 (102924448): TNF receptor-associated factor 2 [K03173; EC 2.3.2.27]
* Traf3 (102928951): TNF receptor-associated factor 3 [K03174]
* Traf6 (102907860): TNF receptor-associated factor 6 [K03175; EC 2.3.2.27]
* Eif2s1 (102916151): translation initiation factor 2 subunit 1 [K03237]
* Hspd1 (102920080): chaperonin GroEL [K04077; EC 5.6.1.7]
* Ppp3cb (102907145): serine/threonine-protein phosphatase 2B catalytic subunit [K04348; EC 3.1.3.16]
* Ppp3cc (102910588): serine/threonine-protein phosphatase 2B catalytic subunit [K04348; EC 3.1.3.16]
* Ppp3ca (102921678): serine/threonine-protein phosphatase 2B catalytic subunit [K04348; EC 3.1.3.16]
* Mapk3 (102904106): (RefSeq) mitogen-activated protein kinase 3 [K04371; EC 2.7.11.24]
* Mapk1 (102918009): (RefSeq) mitogen-activated protein kinase 1 [K04371; EC 2.7.11.24]
* Atf4 (102903203): cyclic AMP-dependent transcription factor ATF-4 [K04374]
* Fos (102918285): proto-oncogene protein c-fos [K04379]
* Faslg (102910349): (RefSeq) tumor necrosis factor ligand superfamily member 6 isoform X1 [K04389]
* Cd14 (143269554): monocyte differentiation antigen CD14 [K04391]
* 143269556: monocyte differentiation antigen CD14 [K04391]
* Rac1 (102918999): Ras-related C3 botulinum toxin substrate 1 [K04392]
* Cdc42 (102921641): (RefSeq) cell division control protein 42 homolog isoform X1 [K04393]
* Casp6 (102908500): caspase 6 [K04396; EC 3.4.22.59]
* Casp7 (102928703): caspase 7 [K04397; EC 3.4.22.60]
* Casp8 (102922538): caspase 8 [K04398; EC 3.4.22.61]
* Casp9 (102906175): caspase 9 [K04399; EC 3.4.22.62]
* Tab1 (102928220): TAK1-binding protein 1 [K04403]
* Tab2 (102925398): TAK1-binding protein 2 [K04404]
* Map3k5 (102910028): (RefSeq) mitogen-activated protein kinase kinase kinase 5 [K04426; EC 2.7.11.25]
* Map3k7 (102904529): (RefSeq) mitogen-activated protein kinase kinase kinase 7 isoform X2 [K04427; EC 2.7.11.25]
* Map2k7 (102914781): (RefSeq) dual specificity mitogen-activated protein kinase kinase 7 isoform X2 [K04431; EC 2.7.12.2]
* Map2k3 (102910626): (RefSeq) dual specificity mitogen-activated protein kinase kinase 3 [K04432; EC 2.7.12.2]
* Map2k6 (102908917): (RefSeq) dual specificity mitogen-activated protein kinase kinase 6 isoform X1 [K04433; EC 2.7.12.2]
* Mapk8 (102908318): (RefSeq) mitogen-activated protein kinase 8 isoform X1 [K04440; EC 2.7.11.24]
* Mapk9 (102909110): (RefSeq) mitogen-activated protein kinase 9 isoform X1 [K04440; EC 2.7.11.24]
* Mapk10 (102917009): (RefSeq) mitogen-activated protein kinase 10 isoform X2 [K04440; EC 2.7.11.24]
* Mapk12 (102915965): (RefSeq) mitogen-activated protein kinase 12 [K04441; EC 2.7.11.24]
* Mapk11 (102916291): (RefSeq) mitogen-activated protein kinase 11 isoform X7 [K04441; EC 2.7.11.24]
* Mapk13 (102920948): (RefSeq) mitogen-activated protein kinase 13 [K04441; EC 2.7.11.24]
* Mapk14 (102921259): (RefSeq) mitogen-activated protein kinase 14 isoform X2 [K04441; EC 2.7.11.24]
* Nfatc1 (102927381): nuclear factor of activated T-cells, cytoplasmic 1 [K04446]
* Jak2 (102921378): (RefSeq) tyrosine-protein kinase JAK2 [K04447; EC 2.7.10.2]
* Jun (102928375): transcription factor AP-1 [K04448]
* Tp53 (102922013): (RefSeq) cellular tumor antigen p53 isoform X1 [K04451]
* Ddit3 (102925134): DNA damage-inducible transcript 3 [K04452]
* Akt1 (102913956): (RefSeq) RAC-alpha serine\/threonine-protein kinase [K04456; EC 2.7.11.1]
* Akt2 (102916483): (RefSeq) RAC-beta serine\/threonine-protein kinase isoform X1 [K04456; EC 2.7.11.1]
* Akt3 (102925608): (RefSeq) RAC-gamma serine\/threonine-protein kinase isoform X1 [K04456; EC 2.7.11.1]
* Chuk (102914771): (RefSeq) inhibitor of nuclear factor kappa-B kinase subunit alpha isoform X1 [K04467; EC 2.7.11.10]
* Rhoa (102921238): Ras homolog gene family, member A [K04513]
* Camk2a (102913726): (RefSeq) calcium\/calmodulin-dependent protein kinase type II subunit alpha isoform X1 [K04515; EC 2.7.11.17]
* Camk2d (102914572): (RefSeq) calcium\/calmodulin-dependent protein kinase type II subunit delta isoform X2 [K04515; EC 2.7.11.17]
* Camk2b (102927777): (RefSeq) calcium\/calmodulin-dependent protein kinase type II subunit beta isoform X1 [K04515; EC 2.7.11.17]
* Camk2g (102928335): (RefSeq) calcium\/calmodulin-dependent protein kinase type II subunit gamma isoform X33 [K04515; EC 2.7.11.17]
* Il1b (102908066): interleukin 1 beta [K04519]
* Sod2 (102912559): superoxide dismutase, Fe-Mn family [K04564; EC 1.15.1.1]
* Bcl2l1 (102920737): (RefSeq) bcl-2-like protein 1 [K04570]
* Stat3 (102928075): signal transducer and activator of transcription 3 [K04692]
* Bid (102915206): BH3 interacting domain death agonist [K04726]
* Myd88 (102920959): myeloid differentiation primary response protein MyD88 [K04729]
* Irak1 (102925638): (RefSeq) interleukin-1 receptor-associated kinase 1 isoform X1 [K04730; EC 2.7.11.1]
* Irak4 (102922961): (RefSeq) interleukin-1 receptor-associated kinase 4 [K04733; EC 2.7.11.1]
* Nfkbia (102928042): NF-kappa-B inhibitor alpha [K04734]
* Rela (102921752): transcription factor p65 [K04735]
* Itpr1 (102906226): inositol 1,4,5-triphosphate receptor type 1 [K04958]
* Lbp (102917071): lipopolysaccharide-binding protein [K05399]
* Ly96 (102918746): lymphocyte antigen 96 [K05400]
* Tirap (102921543): toll-interleukin 1 receptor (TIR) domain-containing adaptor protein [K05403]
* Il6 (102913228): interleukin 6 [K05405]
* Il12a (102921500): interleukin 12A [K05406]
* 102908418: C-C motif chemokine 3 [K05408]
* Ticam2 (102917627): TRIF-related adaptor molecule [K05409]
* Tbk1 (102913039): (RefSeq) serine\/threonine-protein kinase TBK1 [K05410; EC 2.7.11.10]
* Irf3 (102913108): interferon regulatory factor 3 [K05411]
* Il12b (102908508): interleukin 12B [K05425]
* 102914502: C-X-C motif chemokine 1/2/3 [K05505]
* Nfe2l2 (102916259): nuclear factor erythroid 2-related factor 2 [K05638]
* Abca1 (102903777): ATP-binding cassette, subfamily A (ABC1), member 1 [K05641]
* Abcg1 (102912973): ATP-binding cassette, subfamily G (WHITE), member 1 [K05679]
* Src (102903223): (RefSeq) proto-oncogene tyrosine-protein kinase Src isoform X1 [K05704; EC 2.7.10.2]
* Ptk2 (102925932): (RefSeq) focal adhesion kinase 1 isoform X4 [K05725; EC 2.7.10.2]
* Vav1 (102909263): guanine nucleotide exchange factor VAV [K05730]
* Vav2 (102916261): guanine nucleotide exchange factor VAV [K05730]
* Vav3 (102918373): guanine nucleotide exchange factor VAV [K05730]
* Ticam1 (102905490): toll-like receptor adapter molecule 1 [K05842]
* Lyn (102916368): (RefSeq) tyrosine-protein kinase Lyn isoform X1 [K05854; EC 2.7.10.2]
* Plcb3 (102908345): phosphatidylinositol phospholipase C, beta [K05858; EC 3.1.4.11]
* Plcb2 (102920318): phosphatidylinositol phospholipase C, beta [K05858; EC 3.1.4.11]
* Plcb4 (102921461): phosphatidylinositol phospholipase C, beta [K05858; EC 3.1.4.11]
* Plcb1 (102921769): phosphatidylinositol phospholipase C, beta [K05858; EC 3.1.4.11]
* Cd36 (102926957): (RefSeq) platelet glycoprotein 4 [K06259]
* Ppp3r1 (102909152): serine/threonine-protein phosphatase 2B regulatory subunit [K06268]
* Ppp3r2 (102910627): serine/threonine-protein phosphatase 2B regulatory subunit [K06268]
* 143274365: serine/threonine-protein phosphatase 2B regulatory subunit [K06268]
* Pdpk1 (102908871): (RefSeq) 3-phosphoinositide-dependent protein kinase 1 isoform X1 [K06276; EC 2.7.11.1]
* Selp (102908308): (RefSeq) P-selectin isoform X1 [K06496]
* Vcam1 (102915151): (RefSeq) vascular cell adhesion protein 1 [K06527]
* Ikbkb (102911820): (RefSeq) inhibitor of nuclear factor kappa-B kinase subunit beta [K07209; EC 2.7.11.10]
* Ikbkg (102918216): (RefSeq) NF-kappa-B essential modulator isoform X1 [K07210]
* Ikbke (102917403): (RefSeq) inhibitor of nuclear factor kappa-B kinase subunit epsilon isoform X2 [K07211; EC 2.7.11.10]
* Cyp1a1 (102907986): cytochrome P450 family 1 subfamily A1 [K07408; EC 1.14.14.1]
* 102903374: cytochrome P450 2J4-like isoform X5 [K07418; EC 1.14.14.1, 1.14.14.73, 1.14.14.74, 1.14.14.75]
* Kras (102914260): GTPase KRas [K07827]
* Nras (102928135): GTPase NRas [K07828]
* Rap1b (102919854): Ras-related protein Rap-1B [K07836]
* Nox1 (102923341): NADPH oxidase 1 [K08008]
* Cyba (102924471): cytochrome b-245, alpha polypeptide [K08009]
* Ncf2 (102915367): neutrophil cytosolic factor 2 [K08010]
* Ncf4 (102921893): neutrophil cytosolic factor 4 [K08012]
* Rxra (102914900): retinoid X receptor alpha [K08524]
* Rxrb (102915861): retinoid X receptor beta [K08525]
* Rxrg (102907666): retinoid X receptor gamma [K08526]
* Pparg (102904750): peroxisome proliferator-activated receptor gamma [K08530]
* 102918327: cytochrome c, testis-specific [K08738]
* 143273461: cytochrome c, somatic [K08738]
* Apoa4 (102926090): apolipoprotein A-IV [K08760]
* Olr1 (102923171): oxidised low-density lipoprotein receptor 1 [K08763]
* Ern1 (102922509): (RefSeq) serine\/threonine-protein kinase\/endoribonuclease IRE1 [K08852; EC 2.7.11.1, 3.1.26.-]
* Eif2ak3 (102904928): (RefSeq) eukaryotic translation initiation factor 2-alpha kinase 3 [K08860; EC 2.7.11.1]
* Xbp1 (102922434): X box-binding protein 1 [K09027]
* Atf6 (102914296): cyclic AMP-dependent transcription factor ATF-6 alpha [K09054]
* Pou2f1 (102903742): POU domain transcription factor, class 2 [K09364]
* Pou2f2 (102913220): POU domain transcription factor, class 2 [K09364]
* Pou2f3 (102920943): POU domain transcription factor, class 2 [K09364]
* Hsp90b1 (102919096): heat shock protein 90kDa beta [K09487]
* Hspa4 (102911558): heat shock 70kDa protein 4 [K09489]
* Hspa5 (102915709): endoplasmic reticulum chaperone BiP [K09490; EC 5.6.1.10]
* Tlr2 (102920333): (RefSeq) toll-like receptor 2 isoform X2 [K10159]
* Tlr6 (102905443): (RefSeq) toll-like receptor 6 [K10169]
* Mib1 (102927054): E3 ubiquitin-protein ligase mind-bomb [K10645; EC 2.3.2.27]
* Mib2 (102927268): E3 ubiquitin-protein ligase mind-bomb [K10645; EC 2.3.2.27]
* Ero1a (102923582): ERO1-like protein alpha [K10950; EC 1.8.4.-]
* Arhgef1 (102916014): Rho guanine nucleotide exchange factor 1 [K12330]
* Ccl5 (102909561): C-C motif chemokine 5 [K12499]
* Tank (102906732): TRAF family member-associated NF-kappa-B activator [K12650]
* 102924842: apoptosis-associated speck-like protein containing a CARD [K12799]
* Nlrp3 (102904224): NACHT, LRR and PYD domains-containing protein 3 [K12800]
* Nos3 (102924928): nitric-oxide synthase, endothelial [K13242; EC 1.14.13.39]
* Apob (102908154): apolipoprotein B [K14462]
* Nfatc2 (102915919): nuclear factor of activated T-cells, cytoplasmic 2 [K17332]
* Nfatc3 (102926431): nuclear factor of activated T-cells, cytoplasmic 3 [K17333]
* Rock2 (102925977): (RefSeq) rho-associated protein kinase 2 [K17388; EC 2.7.11.39]
* Ager (102905970): receptor for advanced glycosylation end products [K19722]
* Vldlr (102903177): very low-density lipoprotein receptor [K20053]
* Cybb (102916607): NADPH oxidase 2 [K21421; EC 1.-.-.-]
* Hspa2 (102923148): (RefSeq) heat shock-related 70 kDa protein 2 [K26598]

Name of this pathway: Lipid and atherosclerosis - Peromyscus maniculatus bairdii (prairie deer mouse)
KEGG pathway pmav05417
Class: Human Diseases > Cardiovascular disease
